Organism: Hordeum vulgare subsp. vulgare
Source: BarleyCyc enzyme list, placed on PMN pathways by enzyme name (computationally predicted pathway/genome database)

Reaction steps:
1. NAD(P)H + 2-oxoglutarate + ammonium + H+ <=> NAD(P)+ + H2O + L-glutamate (EC 1.4.1.3)
   enzyme: glutamate dehydrogenase, encoded by HORVU.MOREX.r3.5HG0518150, HORVU.MOREX.r3.2HG0185380, HORVU.MOREX.r3.3HG0266170
2. L-glutamate + ATP => γ-L-glutamyl 5-phosphate + ADP (EC 2.7.2.11)
   enzyme: glutamate 5-kinase, encoded by HORVU.MOREX.r3.3HG0302060, HORVU.MOREX.r3.1HG0073870
3. γ-L-glutamyl 5-phosphate + NADPH + H+ => L-glutamate 5-semialdehyde + phosphate + NADP+ (EC 1.2.1.41)
   enzyme: glutamate-5-semialdehyde dehydrogenase, encoded by HORVU.MOREX.r3.3HG0302060, HORVU.MOREX.r3.1HG0073870
4. L-glutamate + L-glutamate 5-semialdehyde => L-ornithine + 2-oxoglutarate (EC 2.6.1.13)
   enzyme: ornithine aminotransferase, encoded by HORVU.MOREX.r3.5HG0508270

Genes (6): HORVU.MOREX.r3.5HG0518150, HORVU.MOREX.r3.2HG0185380, HORVU.MOREX.r3.3HG0266170, HORVU.MOREX.r3.3HG0302060, HORVU.MOREX.r3.1HG0073870, HORVU.MOREX.r3.5HG0508270

Pathway name: L-ornithine biosynthesis II

Identifier: ARGININE-SYN4-PWY
Pathway class: L-Ornithine Biosynthesis
Evidence in the reference record: computational

Summary (from the reference record of this pathway):
General Background L-ornithine is an amino acid, but it is not a component of proteins nor is it coded for by DNA. In mammals, it plays a role in the urea cycle for the disposal of ammonia where it is synthesized from L-arginine by arginase 1. It is also a precursor of L-arginine synthesis in the urea cycle and nitric oxide biosynthesis II (mammals). The initial steps of ornithine biosynthesis in lower organisms proceeds either via N acetylated intermediates or the use of a dedicated carrier protein to protect the intermediates. This is presumed to prevent the spontaneous cyclization of glutamate derivatives, which leads to proline biosynthesis [PMID 12633501]. Indeed in mammals, L-glutamate-5-semialdehyde can spontaneously cyclize to (S)-1-pyrroline-5-carboxylate, an intermediate in L-proline biosynthesis I. In lower organisms that lack the nitric oxide biosynthesis II (mammals) and urea cycle, ornithine participates in the de novo biosynthesis of L-arginine. About this Pathway This pathway describes the de novo biosynthesis of L-ornithine from 2-oxoglutarate which occurs in the mitochondria. L-glutamate is formed from 2-oxoglutarate within the mitochondrial matrix by the mitochondrial glutamate dehydrogenases [PMID 8207021]. L-glutamate is then converted to L-glutamate-5-semialdehyde by mitochondrial δ-1-pyrroline-5-carboxylate synthase [PMID 8761662]. The conversion of L-glutamate-5-semialdehyde to L-ornithine occurs within the mitochondrial lumen by ornithine aminotransferase [PMID 2507357]. At this point, L-ornithine can enter either nitric oxide biosynthesis II (mammals) or urea cycle to synthesize L-arginine.
